Target: Setd1b
Organism: Mus musculus (translated from human by orthology)
Identifier: Q8CFT2
Protein name: Histone-lysine N-methyltransferase SETD1B

Regulation collected from pathway and interaction resources:
1. Ar (Androgen receptor) regulates transcription of Setd1b [HTRIdb; PMID 20610535]
2. Foxp3 (Forkhead box protein P3) regulates transcription of Setd1b [HTRIdb; PMID 20554955]
3. Znf263 (Zinc finger protein 263) regulates transcription of Setd1b [ENCODE-proximal, HOCOMOCO, JASPAR, PAZAR, DoRothEA confidence C; PMID 19887448]
4. Binding partners, no direction known: Cxxc1 [HINT, SPIKE; PMID 26496610, 33961781, 18680430]; Wdr5 [ELM, HINT, Lit-BM-17; PMID 22266653, 22665483, 26496610, 33961781, 17355966, 26186194, 27705803]